# External stimuli response > symbiont > solute transport

Organism: Malus domestica
Source: MapMan bin assignment (PLAZA 5.0)

External stimuli response > symbiont > solute transport > lipid transporter (STR) (4):
MD15G1306900 MD06G1228700 MD14G1237900 MD01G1044600

External stimuli response > symbiont > solute transport > phosphate transporter (PT4) (2):
MD01G1214700, MD07G1284400

Identifier: 26.10.4
Parent bin: External stimuli response > symbiont
Child terms with annotated genes: External stimuli response > symbiont > solute transport > lipid transporter (STR) (4); External stimuli response > symbiont > solute transport > phosphate transporter (PT4) (2)
